Ubiquinone biosynthesis in Devosia aurantiaca

Class: Cofactor biosynthesis. Proteins placed by automatic annotation (unreviewed entries).

Member: 4-hydroxybenzoate polyprenyltransferase (EC 2.5.1.39). Genes: ubiA (G5575_06910, A0A6M1SKU1)
  all-trans-octaprenyl diphosphate + 4-hydroxybenzoate = 4-hydroxy-3-(all-trans-octaprenyl)benzoate + diphosphate [RHEA:27782]
Member: 2-methoxy-6-polyprenyl-1,4-benzoquinol methylase (EC 2.1.1.201); demethylmenaquinone methyltransferase (EC 2.1.1.163). Genes: ubiE (G5575_03480, A0A6M1SMX3)
  a 2-methoxy-6-(all-trans-polyprenyl)benzene-1,4-diol + S-adenosyl-L-methionine = a 5-methoxy-2-methyl-3-(all-trans-polyprenyl)benzene-1,4-diol + S-adenosyl-L-homocysteine + H(+) [RHEA:28286]
  a 2-demethylmenaquinol + S-adenosyl-L-methionine = a menaquinol + S-adenosyl-L-homocysteine + H(+) [RHEA:42640]
Member: 3-demethylubiquinol 3-O-methyltransferase (EC 2.1.1.64); 2-polyprenyl-6-hydroxyphenol methylase (EC 2.1.1.222). Genes: ubiG (G5575_00095, A0A6M1SL77)
  a 3-demethylubiquinol + S-adenosyl-L-methionine = a ubiquinol + S-adenosyl-L-homocysteine + H(+) [RHEA:44380]
  a 3-(all-trans-polyprenyl)benzene-1,2-diol + S-adenosyl-L-methionine = a 2-methoxy-6-(all-trans-polyprenyl)phenol + S-adenosyl-L-homocysteine + H(+) [RHEA:31411]
Other members. Genes: G5575_03620 (A0A6M1SAV9), G5575_07655 (A0A6M1SCA6), ubiB (G5575_03485, A0A6M1SR55)
